A KEGG organism pathway
Organism: Chlamydia gallinacea (Prokaryotes > Bacteria > Chlamydiota > Chlamydia)
The steps and any description are KEGG's general ones. This genome's genes are matched to them by orthology.

Interactions and regulation (reference wiring, genes placed by orthology)
* D-Glucose 6-phosphate is linked to M787_002300 [uhpC] (relation type not given).
* Acetoacetate is linked to M787_002720 [atoS] (relation type not given).
* M787_002720 [atoS] activates M787_002710 [atoC] by phosphorylation.

Genes
* M787_000770: serine peptidase [K04771; EC 3.4.21.107]
* M787_003910: RNA polymerase subunit sigma [K02405]
* M787_003630: chromosomal replication initiator protein DnaA [K02313]
* M787_004125: chromosomal replication initiation protein [K02313]
* M787_002300: MFS transporter [K07783]
* M787_002720: PAS domain-containing sensor histidine kinase [K07710; EC 2.7.13.3]
* M787_002710: two-component system response regulator [K07714]
* M787_001775: RNA polymerase sigma-54 factor [K03092]
* M787_004200: Crp/Fnr family transcriptional regulator [K10914]
* M787_000220: cytochrome
* ubiquinol: oxidase subunit I [K00425; EC 7.1.1.7]
* M787_000215: cytochrome d ubiquinol oxidase subunit II [K00426; EC 7.1.1.7]

Name of this pathway: Two-component system - Chlamydia gallinacea
KEGG pathway cgz02020
Class: Environmental Information Processing > Signal transduction

Two-component signal transduction systems enable bacteria to sense, respond, and adapt to changes in their environment or in their intracellular state. Each two-component system consists of a sensor protein-histidine kinase (HK) and a response regulator (RR). In the prototypical two-component pathway, the sensor HK phosphorylates its own conserved His residue in response to a signal(s) in the environment. Subsequently, the phosphoryl group of HK is transferred onto a specific Asp residue on the RR. The activated RR can then effect changes in cellular physiology, often by regulating gene expression. Two-component pathways thus often enable cells to sense and respond to stimuli by inducing changes in transcription.
